L-alanine degradation via transaminase pathway in Sapajus apella

Class: Amino-acid degradation. Proteins placed by automatic annotation (unreviewed entries).

Sub-pathway: pyruvate from L-alanine
Step 1 of 1: alanine transaminase (EC 2.6.1.2). Genes: GPT2 (A0A6J3G0B9), GPT (A0A6J3G3K2)
  L-alanine + 2-oxoglutarate = pyruvate + L-glutamate [RHEA:19453]
